Organism: Zoysia pacifica
Source: PlantRegMap (part 1 of 2)

Genes with the motif in their promoter (1155):
Zpz_sc00001.1.g00260.1.sm.mkhc Zpz_sc00001.1.g00310.1.sm.mkhc Zpz_sc00001.1.g00490.1.sm.mkhc Zpz_sc00001.1.g01140.1.am.mk Zpz_sc00001.1.g02020.1.am.mkhc Zpz_sc00001.1.g02100.1.am.mk Zpz_sc00001.1.g02210.1.am.mk Zpz_sc00001.1.g02340.1.sm.mkhc Zpz_sc00001.1.g02550.1.sm.mkhc Zpz_sc00001.1.g02600.1.sm.mk Zpz_sc00001.1.g02640.1.am.mk Zpz_sc00002.1.g00080.1.am.mk Zpz_sc00002.1.g00210.1.sm.mk Zpz_sc00002.1.g00360.1.sm.mkhc Zpz_sc00003.1.g00290.1.am.mk Zpz_sc00003.1.g01190.1.am.mk Zpz_sc00003.1.g01200.1.sm.mkhc Zpz_sc00003.1.g01510.1.sm.mkhc Zpz_sc00003.1.g01680.1.sm.mkhc Zpz_sc00004.1.g00400.1.sm.mkhc Zpz_sc00004.1.g00940.1.am.mk Zpz_sc00004.1.g01700.1.sm.mk Zpz_sc00004.1.g01710.1.am.mk Zpz_sc00004.1.g01730.1.sm.mkhc Zpz_sc00005.1.g00180.1.am.mk
Zpz_sc00005.1.g00280.1.am.mk Zpz_sc00006.1.g00070.1.sm.mk Zpz_sc00006.1.g00110.1.am.mk Zpz_sc00006.1.g00550.1.am.mk Zpz_sc00006.1.g00620.1.am.mk Zpz_sc00007.1.g00510.1.am.mkhc Zpz_sc00007.1.g01100.1.am.mk Zpz_sc00007.1.g01420.1.sm.mkhc Zpz_sc00008.1.g00100.1.sm.mkhc Zpz_sc00008.1.g00370.1.am.mk Zpz_sc00008.1.g00390.1.sm.mk Zpz_sc00010.1.g00430.1.am.mkhc Zpz_sc00011.1.g00150.1.sm.mkhc Zpz_sc00011.1.g00290.1.sm.mkhc Zpz_sc00011.1.g00550.1.am.mk Zpz_sc00011.1.g00650.1.am.mk Zpz_sc00011.1.g00670.1.sm.mk Zpz_sc00012.1.g00680.1.sm.mkhc Zpz_sc00013.1.g00150.1.sm.mk Zpz_sc00013.1.g00220.1.sm.mk Zpz_sc00013.1.g00250.1.am.mk Zpz_sc00013.1.g00570.1.am.mk Zpz_sc00013.1.g00670.1.sm.mkhc Zpz_sc00014.1.g00110.1.am.mk Zpz_sc00014.1.g00330.1.sm.mkhc
Zpz_sc00014.1.g00700.1.sm.mkhc Zpz_sc00016.1.g00650.1.am.mkhc Zpz_sc00020.1.g00930.1.am.mk Zpz_sc00021.1.g00010.1.sm.mk Zpz_sc00022.1.g00550.1.sm.mk Zpz_sc00023.1.g00010.1.am.mk Zpz_sc00023.1.g00100.1.am.mkhc Zpz_sc00023.1.g00120.1.am.mk Zpz_sc00026.1.g00720.1.am.mk Zpz_sc00026.1.g00740.1.am.mk Zpz_sc00029.1.g00320.1.sm.mkhc Zpz_sc00029.1.g00970.1.sm.mk Zpz_sc00030.1.g00300.1.am.mk Zpz_sc00030.1.g00910.1.sm.mk Zpz_sc00031.1.g00710.1.am.mk Zpz_sc00031.1.g00720.1.am.mkhc Zpz_sc00031.1.g00990.1.am.mk Zpz_sc00031.1.g01040.1.sm.mkhc Zpz_sc00031.1.g01160.1.sm.mkhc Zpz_sc00031.1.g01170.1.am.mk Zpz_sc00032.1.g00270.1.sm.mk Zpz_sc00033.1.g00450.1.am.mk Zpz_sc00033.1.g00640.1.am.mk Zpz_sc00033.1.g00650.1.sm.mkhc Zpz_sc00034.1.g00340.1.am.mk
Zpz_sc00034.1.g00610.1.am.mk Zpz_sc00034.1.g00700.1.am.mkhc Zpz_sc00035.1.g00430.1.sm.mkhc Zpz_sc00036.1.g00910.1.am.mk Zpz_sc00036.1.g00920.1.am.mk Zpz_sc00037.1.g00350.1.sm.mk Zpz_sc00039.1.g00360.1.am.mk Zpz_sc00039.1.g00840.1.sm.mk Zpz_sc00039.1.g00850.1.am.mk Zpz_sc00039.1.g00940.1.sm.mk Zpz_sc00041.1.g00390.1.am.mk Zpz_sc00042.1.g00150.1.am.mk Zpz_sc00044.1.g00060.1.sm.mkhc Zpz_sc00045.1.g00770.1.am.mk Zpz_sc00046.1.g00620.1.sm.mk Zpz_sc00046.1.g00840.1.am.mk Zpz_sc00050.1.g00300.1.am.mkhc Zpz_sc00050.1.g00460.1.am.mk Zpz_sc00050.1.g00770.1.am.mk Zpz_sc00050.1.g00790.1.am.mk Zpz_sc00057.1.g00270.1.sm.mk Zpz_sc00057.1.g00320.1.am.mkhc Zpz_sc00058.1.g00150.1.am.mk Zpz_sc00058.1.g00160.1.am.mk Zpz_sc00058.1.g00230.1.sm.mk
Zpz_sc00058.1.g00700.1.sm.mkhc Zpz_sc00058.1.g00780.1.sm.mkhc Zpz_sc00058.1.g00830.1.sm.mkhc Zpz_sc00060.1.g00030.1.sm.mkhc Zpz_sc00066.1.g00170.1.am.mkhc Zpz_sc00066.1.g00190.1.am.mk Zpz_sc00070.1.g00200.1.sm.mk Zpz_sc00072.1.g00030.1.sm.mk Zpz_sc00075.1.g00120.1.am.mk Zpz_sc00077.1.g00320.1.sm.mk Zpz_sc00078.1.g00150.1.sm.mkhc Zpz_sc00079.1.g00240.1.am.mk Zpz_sc00083.1.g00290.1.am.mk Zpz_sc00083.1.g00400.1.am.mk Zpz_sc00084.1.g00480.1.sm.mkhc Zpz_sc00086.1.g00470.1.am.mk Zpz_sc00089.1.g00050.1.am.mk Zpz_sc00092.1.g00190.1.am.mk Zpz_sc00092.1.g00200.1.sm.mk Zpz_sc00094.1.g00100.1.am.mk Zpz_sc00095.1.g00220.1.am.mk Zpz_sc00099.1.g00030.1.am.mk Zpz_sc00101.1.g00030.1.am.mk Zpz_sc00101.1.g00040.1.sm.mk Zpz_sc00108.1.g00340.1.am.mk
Zpz_sc00109.1.g00640.1.sm.mkhc Zpz_sc00109.1.g00700.1.am.mk Zpz_sc00110.1.g00350.1.am.mk Zpz_sc00111.1.g00040.1.sm.mk Zpz_sc00111.1.g00490.1.am.mk Zpz_sc00113.1.g00450.1.am.mk Zpz_sc00115.1.g00080.1.sm.mkhc Zpz_sc00118.1.g00190.1.sm.mk Zpz_sc00120.1.g00280.1.sm.mk Zpz_sc00120.1.g00550.1.am.mkhc Zpz_sc00121.1.g00120.1.sm.mk Zpz_sc00121.1.g00130.1.am.mkhc Zpz_sc00121.1.g00420.1.sm.mk Zpz_sc00121.1.g00670.1.am.mkhc Zpz_sc00121.1.g00680.1.sm.mkhc Zpz_sc00123.1.g00340.1.sm.mk Zpz_sc00124.1.g00550.1.sm.mk Zpz_sc00124.1.g00560.1.sm.mkhc Zpz_sc00125.1.g00370.1.sm.mk Zpz_sc00127.1.g00350.1.sm.mkhc Zpz_sc00127.1.g00670.1.sm.mkhc Zpz_sc00129.1.g00120.1.sm.mk Zpz_sc00130.1.g00420.1.am.mk Zpz_sc00132.1.g00030.1.am.mk Zpz_sc00132.1.g00420.1.sm.mkhc
Zpz_sc00136.1.g00070.1.am.mk Zpz_sc00140.1.g00310.1.sm.mk Zpz_sc00140.1.g00320.1.sm.mkhc Zpz_sc00141.1.g00340.1.sm.mk Zpz_sc00143.1.g00040.1.am.mk Zpz_sc00144.1.g00090.1.am.mk Zpz_sc00145.1.g00250.1.sm.mkhc Zpz_sc00145.1.g00370.1.sm.mkhc Zpz_sc00147.1.g00180.1.am.mk Zpz_sc00149.1.g00170.1.sm.mkhc Zpz_sc00150.1.g00250.1.am.mk Zpz_sc00150.1.g00370.1.sm.mkhc Zpz_sc00151.1.g00180.1.am.mk Zpz_sc00151.1.g00230.1.sm.mk Zpz_sc00151.1.g00370.1.am.mk Zpz_sc00156.1.g00170.1.sm.mk Zpz_sc00157.1.g00300.1.sm.mk Zpz_sc00158.1.g00030.1.am.mk Zpz_sc00160.1.g00030.1.am.mk Zpz_sc00161.1.g00010.1.sm.mk Zpz_sc00161.1.g00600.1.am.mk Zpz_sc00164.1.g00020.1.am.mk Zpz_sc00164.1.g00190.1.sm.mkhc Zpz_sc00164.1.g00480.1.am.mk Zpz_sc00164.1.g00510.1.am.mk
Zpz_sc00165.1.g00550.1.sm.mk Zpz_sc00166.1.g00060.1.am.mk Zpz_sc00166.1.g00070.1.sm.mk Zpz_sc00166.1.g00300.1.am.mk Zpz_sc00168.1.g00080.1.sm.mkhc Zpz_sc00168.1.g00140.1.am.mkhc Zpz_sc00168.1.g00150.1.sm.mk Zpz_sc00175.1.g00380.1.am.mk Zpz_sc00176.1.g00050.1.sm.mkhc Zpz_sc00180.1.g00010.1.am.mk Zpz_sc00180.1.g00250.1.sm.mkhc Zpz_sc00183.1.g00070.1.am.mk Zpz_sc00183.1.g00320.1.am.mk Zpz_sc00186.1.g00270.1.am.mk Zpz_sc00187.1.g00560.1.sm.mk Zpz_sc00189.1.g00230.1.sm.mk Zpz_sc00190.1.g00160.1.am.mk Zpz_sc00192.1.g00110.1.sm.mkhc Zpz_sc00192.1.g00180.1.am.mk Zpz_sc00192.1.g00480.1.sm.mkhc Zpz_sc00192.1.g00510.1.sm.mkhc Zpz_sc00194.1.g00290.1.am.mk Zpz_sc00201.1.g00270.1.am.mk Zpz_sc00202.1.g00150.1.am.mk Zpz_sc00206.1.g00540.1.am.mk
Zpz_sc00209.1.g00250.1.sm.mkhc Zpz_sc00209.1.g00320.1.sm.mkhc Zpz_sc00209.1.g00460.1.am.mk Zpz_sc00210.1.g00260.1.am.mkhc Zpz_sc00216.1.g00080.1.am.mk Zpz_sc00216.1.g00110.1.am.mk Zpz_sc00219.1.g00190.1.am.mk Zpz_sc00220.1.g00360.1.sm.mkhc Zpz_sc00221.1.g00220.1.am.mkhc Zpz_sc00227.1.g00100.1.am.mk Zpz_sc00227.1.g00430.1.sm.mkhc Zpz_sc00228.1.g00080.1.sm.mkhc Zpz_sc00231.1.g00190.1.sm.mkhc Zpz_sc00232.1.g00090.1.sm.mk Zpz_sc00232.1.g00290.1.sm.mkhc Zpz_sc00232.1.g00380.1.sm.mk Zpz_sc00234.1.g00250.1.sm.mk Zpz_sc00234.1.g00440.1.sm.mk Zpz_sc00234.1.g00590.1.am.mk Zpz_sc00235.1.g00350.1.sm.mk Zpz_sc00235.1.g00530.1.am.mk Zpz_sc00236.1.g00400.1.am.mk Zpz_sc00237.1.g00360.1.am.mk Zpz_sc00237.1.g00460.1.am.mk Zpz_sc00237.1.g00710.1.sm.mkhc
Zpz_sc00239.1.g00190.1.sm.mkhc Zpz_sc00239.1.g00310.1.sm.mk Zpz_sc00241.1.g00260.1.sm.mk Zpz_sc00250.1.g00100.1.am.mk Zpz_sc00251.1.g00010.1.am.mk Zpz_sc00251.1.g00100.1.am.mk Zpz_sc00252.1.g00100.1.sm.mk Zpz_sc00252.1.g00110.1.am.mk Zpz_sc00255.1.g00220.1.am.mk Zpz_sc00258.1.g00060.1.am.mk Zpz_sc00259.1.g00470.1.sm.mk Zpz_sc00261.1.g00070.1.am.mk Zpz_sc00261.1.g00210.1.sm.mk Zpz_sc00263.1.g00020.1.am.mk Zpz_sc00263.1.g00270.1.sm.mk Zpz_sc00263.1.g00360.1.sm.mkhc Zpz_sc00264.1.g00220.1.am.mkhc Zpz_sc00271.1.g00140.1.sm.mk Zpz_sc00271.1.g00160.1.sm.mkhc Zpz_sc00272.1.g00040.1.am.mk Zpz_sc00274.1.g00430.1.sm.mkhc Zpz_sc00275.1.g00160.1.sm.mkhc Zpz_sc00276.1.g00190.1.am.mk Zpz_sc00279.1.g00070.1.am.mk Zpz_sc00279.1.g00550.1.am.mk
Zpz_sc00279.1.g00560.1.sm.mk Zpz_sc00280.1.g00010.1.am.mk Zpz_sc00281.1.g00110.1.sm.mkhc Zpz_sc00281.1.g00470.1.am.mk Zpz_sc00281.1.g00480.1.sm.mkhc Zpz_sc00281.1.g00510.1.am.mk Zpz_sc00283.1.g00060.1.sm.mkhc Zpz_sc00283.1.g00070.1.sm.mk Zpz_sc00284.1.g00170.1.am.mk Zpz_sc00288.1.g00100.1.am.mk Zpz_sc00289.1.g00210.1.am.mk Zpz_sc00289.1.g00220.1.am.mk Zpz_sc00289.1.g00250.1.am.mk Zpz_sc00292.1.g00060.1.sm.mkhc Zpz_sc00293.1.g00050.1.sm.mk Zpz_sc00294.1.g00310.1.am.mkhc Zpz_sc00294.1.g00320.1.sm.mk Zpz_sc00300.1.g00030.1.sm.mkhc Zpz_sc00301.1.g00160.1.am.mk Zpz_sc00302.1.g00410.1.sm.mk Zpz_sc00302.1.g00440.1.sm.mk Zpz_sc00302.1.g00450.1.am.mk Zpz_sc00303.1.g00100.1.am.mk Zpz_sc00304.1.g00330.1.am.mk Zpz_sc00307.1.g00010.1.am.mk
Zpz_sc00307.1.g00020.1.am.mk Zpz_sc00309.1.g00420.1.es.mkhc Zpz_sc00310.1.g00140.1.sm.mkhc Zpz_sc00311.1.g00020.1.am.mk Zpz_sc00311.1.g00250.1.am.mk Zpz_sc00312.1.g00200.1.am.mk Zpz_sc00314.1.g00400.1.es.mkhc Zpz_sc00318.1.g00080.1.sm.mkhc Zpz_sc00321.1.g00010.1.sm.mkhc Zpz_sc00322.1.g00190.1.sm.mk Zpz_sc00323.1.g00040.1.am.mk Zpz_sc00327.1.g00040.1.sm.mk Zpz_sc00328.1.g00170.1.am.mk Zpz_sc00332.1.g00170.1.sm.mkhc Zpz_sc00332.1.g00180.1.am.mk Zpz_sc00332.1.g00200.1.sm.mk Zpz_sc00337.1.g00220.1.sm.mkhc Zpz_sc00342.1.g00150.1.am.mk Zpz_sc00344.1.g00290.1.sm.mkhc Zpz_sc00344.1.g00320.1.am.mk Zpz_sc00344.1.g00430.1.am.mk Zpz_sc00347.1.g00030.1.am.mk Zpz_sc00351.1.g00360.1.sm.mk Zpz_sc00351.1.g00400.1.am.mk Zpz_sc00352.1.g00020.1.am.mk
Zpz_sc00353.1.g00130.1.am.mk Zpz_sc00356.1.g00020.1.sm.mkhc Zpz_sc00357.1.g00330.1.am.mk Zpz_sc00357.1.g00340.1.am.mk Zpz_sc00358.1.g00100.1.sm.mkhc Zpz_sc00358.1.g00380.1.sm.mk Zpz_sc00360.1.g00010.1.am.mk Zpz_sc00361.1.g00050.1.am.mk Zpz_sc00361.1.g00060.1.sm.mk Zpz_sc00362.1.g00180.1.am.mk Zpz_sc00363.1.g00320.1.am.mk Zpz_sc00363.1.g00360.1.sm.mkhc Zpz_sc00366.1.g00060.1.sm.mkhc Zpz_sc00366.1.g00190.1.am.mk Zpz_sc00366.1.g00280.1.am.mk Zpz_sc00368.1.g00110.1.am.mk Zpz_sc00368.1.g00350.1.am.mkhc Zpz_sc00369.1.g00050.1.sm.mkhc Zpz_sc00370.1.g00150.1.am.mk Zpz_sc00373.1.g00090.1.am.mk Zpz_sc00374.1.g00210.1.am.mk Zpz_sc00377.1.g00180.1.sm.mkhc Zpz_sc00377.1.g00250.1.sm.mkhc Zpz_sc00378.1.g00200.1.am.mkhc Zpz_sc00382.1.g00420.1.sm.mkhc
Zpz_sc00385.1.g00320.1.am.mk Zpz_sc00389.1.g00250.1.am.mk Zpz_sc00399.1.g00140.1.sm.mkhc Zpz_sc00400.1.g00080.1.sm.mkhc Zpz_sc00403.1.g00370.1.am.mk Zpz_sc00406.1.g00310.1.sm.mk Zpz_sc00406.1.g00320.1.sm.mkhc Zpz_sc00411.1.g00300.1.sm.mkhc Zpz_sc00411.1.g00330.1.am.mk Zpz_sc00414.1.g00110.1.am.mk Zpz_sc00417.1.g00130.1.am.mk Zpz_sc00418.1.g00150.1.sm.mkhc Zpz_sc00418.1.g00160.1.sm.mkhc Zpz_sc00418.1.g00200.1.am.mkhc Zpz_sc00419.1.g00120.1.am.mk Zpz_sc00420.1.g00010.1.sm.mkhc Zpz_sc00423.1.g00300.1.sm.mk Zpz_sc00423.1.g00310.1.sm.mk Zpz_sc00425.1.g00050.1.am.mk Zpz_sc00430.1.g00030.1.sm.mk Zpz_sc00434.1.g00270.1.am.mk Zpz_sc00438.1.g00040.1.am.mkhc Zpz_sc00438.1.g00170.1.sm.mkhc Zpz_sc00440.1.g00020.1.sm.mkhc Zpz_sc00440.1.g00060.1.am.mk
Zpz_sc00440.1.g00240.1.am.mk Zpz_sc00440.1.g00250.1.am.mk Zpz_sc00441.1.g00150.1.am.mk Zpz_sc00443.1.g00270.1.am.mk Zpz_sc00444.1.g00180.1.am.mk Zpz_sc00445.1.g00410.1.sm.mk Zpz_sc00448.1.g00270.1.sm.mkhc Zpz_sc00448.1.g00330.1.sm.mkhc Zpz_sc00451.1.g00140.1.am.mk Zpz_sc00457.1.g00070.1.am.mk Zpz_sc00459.1.g00360.1.sm.mkhc Zpz_sc00459.1.g00370.1.am.mkhc Zpz_sc00460.1.g00040.1.am.mk Zpz_sc00460.1.g00240.1.am.mk Zpz_sc00461.1.g00130.1.sm.mkhc Zpz_sc00462.1.g00170.1.am.mk Zpz_sc00463.1.g00070.1.am.mk Zpz_sc00465.1.g00200.1.sm.mk Zpz_sc00469.1.g00090.1.am.mk Zpz_sc00471.1.g00200.1.sm.mk Zpz_sc00471.1.g00370.1.sm.mkhc Zpz_sc00472.1.g00170.1.am.mk Zpz_sc00472.1.g00340.1.sm.mk Zpz_sc00475.1.g00140.1.am.mk Zpz_sc00475.1.g00150.1.sm.mkhc
Zpz_sc00476.1.g00330.1.sm.mkhc Zpz_sc00484.1.g00230.1.am.mk Zpz_sc00486.1.g00060.1.sm.mk Zpz_sc00487.1.g00070.1.am.mk Zpz_sc00491.1.g00050.1.sm.mkhc Zpz_sc00493.1.g00110.1.sm.mk Zpz_sc00498.1.g00100.1.sm.mkhc Zpz_sc00511.1.g00180.1.sm.mk Zpz_sc00511.1.g00340.1.sm.mkhc Zpz_sc00513.1.g00160.1.sm.mkhc Zpz_sc00514.1.g00210.1.sm.mkhc Zpz_sc00514.1.g00290.1.am.mk Zpz_sc00515.1.g00090.1.am.mk Zpz_sc00517.1.g00160.1.sm.mkhc Zpz_sc00517.1.g00260.1.sm.mkhc Zpz_sc00517.1.g00340.1.am.mk Zpz_sc00518.1.g00320.1.sm.mkhc Zpz_sc00520.1.g00060.1.am.mk Zpz_sc00520.1.g00070.1.am.mk Zpz_sc00522.1.g00210.1.sm.mkhc Zpz_sc00523.1.g00020.1.am.mk Zpz_sc00526.1.g00260.1.am.mk Zpz_sc00530.1.g00090.1.sm.mkhc Zpz_sc00532.1.g00200.1.sm.mkhc Zpz_sc00535.1.g00310.1.am.mk
Zpz_sc00536.1.g00270.1.am.mk Zpz_sc00537.1.g00070.1.am.mk Zpz_sc00537.1.g00080.1.am.mk Zpz_sc00539.1.g00110.1.am.mk Zpz_sc00543.1.g00200.1.am.mk Zpz_sc00546.1.g00400.1.sm.mk Zpz_sc00548.1.g00060.1.sm.mkhc Zpz_sc00548.1.g00200.1.am.mk Zpz_sc00548.1.g00210.1.am.mk Zpz_sc00549.1.g00150.1.sm.mk Zpz_sc00550.1.g00050.1.sm.mkhc Zpz_sc00556.1.g00010.1.am.mk Zpz_sc00562.1.g00290.1.am.mk Zpz_sc00564.1.g00110.1.sm.mk Zpz_sc00565.1.g00250.1.sm.mkhc Zpz_sc00566.1.g00040.1.am.mk Zpz_sc00569.1.g00230.1.sm.mkhc Zpz_sc00575.1.g00050.1.am.mk Zpz_sc00578.1.g00140.1.sm.mk Zpz_sc00583.1.g00030.1.sm.mk Zpz_sc00584.1.g00370.1.sm.mk Zpz_sc00584.1.g00380.1.sm.mk Zpz_sc00585.1.g00130.1.sm.mkhc Zpz_sc00585.1.g00250.1.sm.mkhc Zpz_sc00593.1.g00020.1.sm.mk
Zpz_sc00603.1.g00120.1.am.mk Zpz_sc00607.1.g00300.1.sm.mkhc Zpz_sc00608.1.g00140.1.am.mk Zpz_sc00608.1.g00150.1.sm.mk Zpz_sc00608.1.g00190.1.am.mk Zpz_sc00609.1.g00120.1.sm.mkhc Zpz_sc00609.1.g00270.1.sm.mk Zpz_sc00611.1.g00130.1.sm.mk Zpz_sc00617.1.g00030.1.am.mk Zpz_sc00617.1.g00050.1.am.mk Zpz_sc00629.1.g00080.1.sm.mk Zpz_sc00629.1.g00230.1.am.mk Zpz_sc00630.1.g00040.1.am.mk Zpz_sc00630.1.g00060.1.am.mk Zpz_sc00630.1.g00070.1.am.mk Zpz_sc00631.1.g00050.1.am.mk Zpz_sc00633.1.g00080.1.sm.mk Zpz_sc00634.1.g00020.1.am.mk Zpz_sc00644.1.g00340.1.am.mkhc Zpz_sc00645.1.g00250.1.sm.mkhc Zpz_sc00650.1.g00060.1.sm.mkhc Zpz_sc00651.1.g00120.1.sm.mk Zpz_sc00653.1.g00030.1.sm.mkhc Zpz_sc00654.1.g00180.1.sm.mk Zpz_sc00654.1.g00190.1.am.mk
Zpz_sc00658.1.g00080.1.am.mk Zpz_sc00659.1.g00280.1.sm.mkhc Zpz_sc00659.1.g00290.1.am.mk Zpz_sc00660.1.g00270.1.sm.mk Zpz_sc00668.1.g00030.1.sm.mkhc Zpz_sc00680.1.g00050.1.am.mk Zpz_sc00680.1.g00060.1.sm.mk Zpz_sc00683.1.g00020.1.sm.mkhc Zpz_sc00684.1.g00090.1.sm.mkhc Zpz_sc00684.1.g00130.1.am.mk Zpz_sc00684.1.g00140.1.am.mk Zpz_sc00685.1.g00110.1.am.mk Zpz_sc00688.1.g00050.1.sm.mk Zpz_sc00694.1.g00070.1.sm.mkhc Zpz_sc00694.1.g00100.1.am.mk Zpz_sc00695.1.g00180.1.am.mk Zpz_sc00705.1.g00030.1.am.mk Zpz_sc00708.1.g00080.1.sm.mkhc Zpz_sc00709.1.g00210.1.am.mk Zpz_sc00712.1.g00220.1.sm.mkhc Zpz_sc00712.1.g00250.1.am.mk Zpz_sc00714.1.g00010.1.am.mkhc Zpz_sc00714.1.g00250.1.sm.mkhc Zpz_sc00716.1.g00160.1.sm.mkhc Zpz_sc00717.1.g00020.1.sm.mkhc
Zpz_sc00719.1.g00070.1.am.mk Zpz_sc00726.1.g00070.1.sm.mkhc Zpz_sc00731.1.g00030.1.am.mk Zpz_sc00732.1.g00060.1.am.mk Zpz_sc00732.1.g00070.1.am.mk Zpz_sc00733.1.g00180.1.sm.mkhc Zpz_sc00737.1.g00010.1.sm.mkhc Zpz_sc00738.1.g00180.1.am.mk Zpz_sc00740.1.g00200.1.sm.mk Zpz_sc00745.1.g00010.1.sm.mk Zpz_sc00745.1.g00020.1.sm.mk Zpz_sc00745.1.g00210.1.am.mk Zpz_sc00755.1.g00120.1.am.mk Zpz_sc00758.1.g00100.1.am.mk Zpz_sc00763.1.g00100.1.sm.mkhc Zpz_sc00763.1.g00110.1.am.mkhc Zpz_sc00764.1.g00190.1.am.mk Zpz_sc00764.1.g00210.1.sm.mkhc Zpz_sc00764.1.g00220.1.sm.mkhc Zpz_sc00771.1.g00160.1.sm.mk Zpz_sc00775.1.g00080.1.am.mk Zpz_sc00778.1.g00070.1.sm.mkhc Zpz_sc00786.1.g00040.1.sm.mk Zpz_sc00786.1.g00100.1.sm.mk Zpz_sc00787.1.g00080.1.sm.mkhc
Zpz_sc00790.1.g00070.1.am.mk Zpz_sc00793.1.g00230.1.am.mk Zpz_sc00793.1.g00250.1.am.mk Zpz_sc00795.1.g00040.1.am.mk Zpz_sc00798.1.g00040.1.am.mk Zpz_sc00802.1.g00190.1.am.mk Zpz_sc00815.1.g00060.1.am.mk Zpz_sc00818.1.g00110.1.sm.mkhc Zpz_sc00831.1.g00060.1.sm.mkhc Zpz_sc00833.1.g00100.1.am.mk Zpz_sc00834.1.g00060.1.am.mkhc Zpz_sc00836.1.g00110.1.sm.mk Zpz_sc00836.1.g00120.1.sm.mk Zpz_sc00840.1.g00060.1.am.mk Zpz_sc00840.1.g00080.1.am.mk Zpz_sc00841.1.g00100.1.sm.mkhc Zpz_sc00841.1.g00110.1.am.mk Zpz_sc00843.1.g00120.1.am.mk Zpz_sc00843.1.g00160.1.am.mk Zpz_sc00847.1.g00110.1.sm.mkhc Zpz_sc00848.1.g00020.1.am.mk Zpz_sc00852.1.g00030.1.am.mk Zpz_sc00854.1.g00070.1.sm.mkhc Zpz_sc00854.1.g00080.1.am.mkhc Zpz_sc00858.1.g00220.1.sm.mk
Zpz_sc00858.1.g00230.1.am.mk Zpz_sc00859.1.g00240.1.sm.mk Zpz_sc00861.1.g00070.1.sm.mkhc Zpz_sc00861.1.g00110.1.am.mk Zpz_sc00863.1.g00150.1.am.mkhc Zpz_sc00865.1.g00080.1.sm.mkhc Zpz_sc00872.1.g00080.1.am.mk Zpz_sc00876.1.g00020.1.sm.mkhc Zpz_sc00878.1.g00240.1.am.mk Zpz_sc00879.1.g00160.1.am.mk Zpz_sc00881.1.g00010.1.am.mk Zpz_sc00882.1.g00030.1.am.mk Zpz_sc00885.1.g00110.1.sm.mk Zpz_sc00890.1.g00160.1.am.mk Zpz_sc00892.1.g00050.1.sm.mkhc Zpz_sc00892.1.g00090.1.sm.mkhc Zpz_sc00892.1.g00180.1.am.mk Zpz_sc00899.1.g00170.1.sm.mk Zpz_sc00901.1.g00150.1.am.mk Zpz_sc00904.1.g00100.1.sm.mkhc Zpz_sc00904.1.g00110.1.am.mk Zpz_sc00911.1.g00020.1.sm.mkhc Zpz_sc00912.1.g00140.1.sm.mkhc Zpz_sc00922.1.g00050.1.am.mk Zpz_sc00928.1.g00220.1.am.mk
Zpz_sc00931.1.g00100.1.sm.mkhc Zpz_sc00933.1.g00030.1.sm.mkhc Zpz_sc00943.1.g00020.1.sm.mk Zpz_sc00943.1.g00030.1.am.mk Zpz_sc00946.1.g00150.1.sm.mk Zpz_sc00950.1.g00140.1.sm.mk Zpz_sc00952.1.g00040.1.am.mk Zpz_sc00952.1.g00110.1.am.mk Zpz_sc00957.1.g00240.1.sm.mkhc Zpz_sc00957.1.g00250.1.sm.mk Zpz_sc00957.1.g00260.1.am.mk Zpz_sc00958.1.g00040.1.am.mk Zpz_sc00961.1.g00070.1.am.mk Zpz_sc00964.1.g00280.1.sm.mkhc Zpz_sc00965.1.g00020.1.sm.mkhc Zpz_sc00971.1.g00030.1.am.mk Zpz_sc00977.1.g00120.1.sm.mk Zpz_sc00978.1.g00060.1.am.mk Zpz_sc00982.1.g00010.1.am.mk Zpz_sc00982.1.g00080.1.sm.mk Zpz_sc00989.1.g00040.1.sm.mk Zpz_sc00991.1.g00080.1.am.mk Zpz_sc00991.1.g00090.1.am.mk Zpz_sc00993.1.g00040.1.sm.mkhc Zpz_sc00993.1.g00060.1.sm.mkhc
Zpz_sc00994.1.g00120.1.sm.mk Zpz_sc00995.1.g00010.1.am.mk Zpz_sc00995.1.g00220.1.sm.mk Zpz_sc01001.1.g00070.1.am.mk Zpz_sc01003.1.g00010.1.sm.mk Zpz_sc01003.1.g00110.1.sm.mkhc Zpz_sc01013.1.g00080.1.sm.mkhc Zpz_sc01015.1.g00120.1.sm.mk Zpz_sc01019.1.g00020.1.sm.mk Zpz_sc01019.1.g00030.1.sm.mk Zpz_sc01020.1.g00100.1.sm.mkhc Zpz_sc01028.1.g00170.1.am.mkhc Zpz_sc01043.1.g00100.1.sm.mk Zpz_sc01045.1.g00070.1.am.mk Zpz_sc01046.1.g00080.1.am.mk Zpz_sc01048.1.g00090.1.am.mk Zpz_sc01048.1.g00100.1.am.mk Zpz_sc01048.1.g00110.1.am.mk Zpz_sc01058.1.g00070.1.am.mk Zpz_sc01059.1.g00030.1.am.mk Zpz_sc01059.1.g00070.1.sm.mkhc Zpz_sc01060.1.g00030.1.sm.mkhc Zpz_sc01066.1.g00180.1.am.mk Zpz_sc01066.1.g00200.1.sm.mkhc Zpz_sc01066.1.g00210.1.sm.mkhc

Regulon: Zpz_sc00522.1.g00180.1.am.mk targets
